# Folate biosynthesis - Streptococcus parasuis
KEGG pathway spab00790
Organism: Streptococcus parasuis (Prokaryotes > Bacteria > Bacilli > Streptococcus)
Derived from the reference map by orthology, which does not show that the pathway is active here.
Class: Metabolism > Metabolism of cofactors and vitamins

[Tetrahydrofolate biosynthesis, GTP => THF (module M00126, partly present)]
1) GTP => Formamidopyrimidine nucleoside triphosphate. GTP + H2O <=> Formamidopyrimidine nucleoside triphosphate (R00428, EC 3.5.4.16). Catalysed by GTP cyclohydrolase IA: folE (KQ224_11080).
2) Formamidopyrimidine nucleoside triphosphate => 2,5-Diaminopyrimidine nucleoside triphosphate. Formamidopyrimidine nucleoside triphosphate + H2O <=> 2,5-Diaminopyrimidine nucleoside triphosphate + Formate (R05046, EC 3.5.4.16). Catalysed by GTP cyclohydrolase IA: folE.
3) 2,5-Diaminopyrimidine nucleoside triphosphate <=> 2,5-Diamino-6-(5'-triphosphoryl-3',4'-trihydroxy-2'-oxopentyl)-amino-4-oxopyrimidine (R05048, EC 3.5.4.16). Catalysed by GTP cyclohydrolase IA: folE.
4) 2,5-Diamino-6-(5'-triphosphoryl-3',4'-trihydroxy-2'-oxopentyl)-amino-4-oxopyrimidine => 7,8-Dihydroneopterin 3'-triphosphate. 7,8-Dihydroneopterin 3'-triphosphate + H2O <=> 2,5-Diamino-6-(5'-triphosphoryl-3',4'-trihydroxy-2'-oxopentyl)-amino-4-oxopyrimidine (R04639, EC 3.5.4.16). Catalysed by GTP cyclohydrolase IA: folE.
5) 7,8-Dihydroneopterin 3'-triphosphate => Dihydroneopterin phosphate. Reaction R04638. No gene is listed for this step.
6) Dihydroneopterin phosphate => 7,8-Dihydroneopterin. Reaction R04621. No gene is listed for this step.
7) 7,8-Dihydroneopterin => 6-(Hydroxymethyl)-7,8-dihydropterin. 7,8-Dihydroneopterin <=> Glycolaldehyde + 6-(Hydroxymethyl)-7,8-dihydropterin (R03504, EC 4.1.2.25). Catalysed by 7,8-dihydroneopterin aldolase/epimerase/oxygenase: folB (KQ224_11090).
8) 6-(Hydroxymethyl)-7,8-dihydropterin => 6-Hydroxymethyl-7,8-dihydropterin diphosphate. ATP + 6-(Hydroxymethyl)-7,8-dihydropterin <=> AMP + 6-Hydroxymethyl-7,8-dihydropterin diphosphate (R03503, EC 2.7.6.3). Catalysed by 2-amino-4-hydroxy-6-hydroxymethyldihydropteridine diphosphokinase: folK (KQ224_11095).
9) From the product of step 7: 6-(Hydroxymethyl)-7,8-dihydropterin => Dihydropteroate. 6-(Hydroxymethyl)-7,8-dihydropterin + 4-Aminobenzoate <=> Dihydropteroate + H2O (R03066, EC 2.5.1.15). Catalysed by dihydropteroate synthase: folP (KQ224_11085).
10) From the product of step 8: 6-Hydroxymethyl-7,8-dihydropterin diphosphate => Dihydropteroate. 6-Hydroxymethyl-7,8-dihydropterin diphosphate + 4-Aminobenzoate <=> Diphosphate + Dihydropteroate (R03067, EC 2.5.1.15). Catalysed by dihydropteroate synthase: folP.
11) Dihydropteroate => Dihydrofolate. ATP + Dihydropteroate + L-Glutamate <=> ADP + Orthophosphate + Dihydrofolate (R02237, EC 6.3.2.12, 6.3.2.17). Catalysed by dihydrofolate synthase / folylpolyglutamate synthase: KQ224_06345, KQ224_07660.
12) Dihydrofolate <=> Tetrahydrofolate. Tetrahydrofolate + NAD+ <=> Dihydrofolate + NADH + H+ (R00936, EC 1.5.1.3). Catalysed by dihydrofolate reductase: KQ224_00900. Alternatively: Tetrahydrofolate + NADP+ <=> Dihydrofolate + NADPH + H+ (R00939, EC 1.5.1.3). Catalysed by dihydrofolate reductase: KQ224_00900.

[Further reactions]
* 7,8-Dihydroneopterin => 7,8-Dihydroxanthopterin. 7,8-Dihydroneopterin + Oxygen <=> 7,8-Dihydroxanthopterin + Formate + Glycolaldehyde (R11037, EC 1.13.11.81). Catalysed by 7,8-dihydroneopterin aldolase/epimerase/oxygenase: folB.
* 7,8-Dihydroneopterin <=> 7,8-Dihydromonapterin (R11073, EC 5.1.99.8). Catalysed by 7,8-dihydroneopterin aldolase/epimerase/oxygenase: folB.
* Dihydrofolate <=> Folate. Dihydrofolate + NAD+ <=> Folate + NADH + H+ (R02235, EC 1.5.1.3). Catalysed by dihydrofolate reductase: KQ224_00900.
* Folate => Tetrahydrofolate. Tetrahydrofolate + 2 NAD+ <=> Folate + 2 NADH + 2 H+ (R00937, EC 1.5.1.3). Catalysed by dihydrofolate reductase: KQ224_00900.
* Tetrahydrofolate <=> THF-L-glutamate. ATP + Tetrahydrofolate + L-Glutamate <=> ADP + Orthophosphate + THF-L-glutamate (R00942, EC 6.3.2.17). Catalysed by dihydrofolate synthase / folylpolyglutamate synthase: KQ224_06345, KQ224_07660.
* Folate => Tetrahydrofolate. Tetrahydrofolate + 2 NADP+ <=> Folate + 2 NADPH + 2 H+ (R00940, EC 1.5.1.3). Catalysed by dihydrofolate reductase: KQ224_00900.
* Dihydrofolate <=> Folate. Dihydrofolate + NADP+ <=> Folate + NADPH + H+ (R02236, EC 1.5.1.3). Catalysed by dihydrofolate reductase: KQ224_00900.
* 7,8-Dihydrobiopterin => Tetrahydrobiopterin. Tetrahydrobiopterin + NADP+ <=> 7,8-Dihydrobiopterin + NADPH + H+ (R11765, EC 1.5.1.3). Catalysed by dihydrofolate reductase: KQ224_00900.
* THF-polyglutamate <=> THF-polyglutamate. ATP + THF-polyglutamate(n) + L-Glutamate <=> ADP + Orthophosphate + THF-polyglutamate(n+1) (R04241, EC 6.3.2.17). Catalysed by dihydrofolate synthase / folylpolyglutamate synthase: KQ224_06345, KQ224_07660.
